AGORA2 Desulfovibrio piger ATCC 29098: Propanoate metabolism
Organism: Desulfovibrio piger ATCC 29098
4 reactions and 7 genes.

1. 2-Oxobutanoate formate lyase, EC 2.3.1.54
   2-Oxobutanoate + CoA -> Formate + Propanoyl-CoA  (cytosol)
   Genes: 411464.8.peg.1408 or 411464.8.peg.1605 or 411464.8.peg.1641 or 411464.8.peg.2271

2. Phosphate acetyltransferase, EC 2.3.1.8
   phosphate + Propanoyl-CoA -> CoA + Propanoyl phosphate  (cytosol)
   Genes: 411464.8.peg.1623

3. Propionate kinase, EC 2.7.2.1
   ADP + Propanoyl phosphate <-> ATP + Propionate  (cytosol)
   Genes: 411464.8.peg.1622

4. Acetate Coenzyme A Ligase (ADP-Forming), EC 6.2.1.13
   ATP + CoA + Propionate -> ADP + phosphate + Propanoyl-CoA  (cytosol)
   Genes: 411464.8.peg.1127

Genes: 411464.8.peg.1127, 411464.8.peg.1408, 411464.8.peg.1605, 411464.8.peg.1641, 411464.8.peg.2271, 411464.8.peg.1622, 411464.8.peg.1623